Organism: Beutenbergia cavernae DSM 12333. Proteins placed by automatic annotation (unreviewed entries).

Other members. Genes: Bcav_1209 (C5C165)

Pathway: dTDP-L-rhamnose biosynthesis (carbohydrate biosynthesis) in Beutenbergia cavernae DSM 12333.
